EMBL GEMs Microbulbifer marinus CGMCC 1 10657: Cell Envelope Biosynthesis
Organism: Microbulbifer marinus CGMCC 1 10657
117 reactions and 50 genes.
The model file names no subsystems; reactions are grouped by the subsystem or pathway that their identifiers have in BiGG, VMH, KEGG or MetaCyc, so a group may be only a fragment of its pathway.

1. 3-oxoacyl-[acyl-carrier-protein] reductase (n-C4:0) (3OAR40), EC 1.1.1.100
   Acetoacetyl-ACP + H+ + NADPH <-> (3R)-3-Hydroxyacyl-[acyl-carrier protein] + NADP+  (cytosol)
   Genes: WP_091384711.1 or WP_091384978.1 or WP_091385184.1 or WP_091387116.1 or WP_091389056.1 or WP_091389344.1

2. 3-hydroxyacyl-[acyl-carrier-protein] dehydratase (n-C4:0) (3HAD40), EC 4.2.1.58
   (3R)-3-Hydroxyacyl-[acyl-carrier protein] -> But-2-enoyl-[acyl-carrier protein] + H2O  (cytosol)
   Genes: WP_091385722.1 or WP_091391200.1

3. Enoyl-[acyl-carrier-protein] reductase (NADPH) (n-C4:0) (EAR40y), EC 2.3.1.86
   But-2-enoyl-[acyl-carrier protein] + H+ + NADPH -> Butyryl-ACP (n-C4:0ACP) + NADP+  (cytosol)

4. 3-oxoacyl-[acyl-carrier-protein] synthase (n-C6:0) (3OAS60), EC 2.3.1.86
   Butyryl-ACP (n-C4:0ACP) + H+ + Malonyl-[acyl-carrier protein] -> 3-Oxohexanoyl-[acyl-carrier protein] + Acyl carrier protein + CO2  (cytosol)
   Genes: WP_091384976.1 or WP_091391162.1

5. 3-oxoacyl-[acyl-carrier-protein] reductase (n-C6:0) (3OAR60), EC 2.3.1.86
   3-Oxohexanoyl-[acyl-carrier protein] + H+ + NADPH <-> (R)-3-Hydroxyhexanoyl-[acyl-carrier protein] + NADP+  (cytosol)
   Genes: WP_091384711.1 or WP_091384978.1 or WP_091385184.1 or WP_091387116.1 or WP_091389056.1 or WP_091389344.1

6. 3-hydroxyacyl-[acyl-carrier-protein] dehydratase (n-C6:0) (3HAD60), EC 4.2.1.59
   (R)-3-Hydroxyhexanoyl-[acyl-carrier protein] -> H2O + Trans-Hex-2-enoyl-[acyl-carrier protein]  (cytosol)
   Genes: WP_091385722.1 or WP_091391200.1

7. Enoyl-[acyl-carrier-protein] reductase (NADH) (n-C6:0) (EAR60x), EC 2.3.1.-
   H+ + NADH + Trans-Hex-2-enoyl-[acyl-carrier protein] -> Hexanoyl-ACP (n-C6:0ACP) + NAD+  (cytosol)

8. 3-oxoacyl-[acyl-carrier-protein] synthase (n-C8:0) (3OAS80), EC 2.3.1.86
   H+ + Hexanoyl-ACP (n-C6:0ACP) + Malonyl-[acyl-carrier protein] -> 3-Oxooctanoyl-[acyl-carrier protein] + Acyl carrier protein + CO2  (cytosol)
   Genes: WP_091384976.1 or WP_091391162.1

9. 3-oxoacyl-[acyl-carrier-protein] reductase (n-C8:0) (3OAR80), EC 2.3.1.86
   3-Oxooctanoyl-[acyl-carrier protein] + H+ + NADPH <-> (R)-3-Hydroxyoctanoyl-[acyl-carrier protein] + NADP+  (cytosol)
   Genes: WP_091384711.1 or WP_091384978.1 or WP_091385184.1 or WP_091387116.1 or WP_091389056.1 or WP_091389344.1

10. 3-hydroxyacyl-[acyl-carrier-protein] dehydratase (n-C8:0) (3HAD80), EC 4.2.1.59
   (R)-3-Hydroxyoctanoyl-[acyl-carrier protein] -> H2O + Trans-Oct-2-enoyl-[acyl-carrier protein]  (cytosol)
   Genes: WP_091385722.1 or WP_091391200.1

11. Enoyl-[acyl-carrier-protein] reductase (NADH) (n-C8:0) (EAR80x), EC 2.3.1.-
   H+ + NADH + Trans-Oct-2-enoyl-[acyl-carrier protein] -> NAD+ + Octanoyl-ACP (n-C8:0ACP)  (cytosol)

12. 3-oxoacyl-[acyl-carrier-protein] synthase (n-C10:0) (3OAS100), EC 2.3.1.86
   H+ + Malonyl-[acyl-carrier protein] + Octanoyl-ACP (n-C8:0ACP) -> 3-Oxodecanoyl-[acyl-carrier protein] + Acyl carrier protein + CO2  (cytosol)
   Genes: WP_091384976.1 or WP_091391162.1

13. 3-oxoacyl-[acyl-carrier-protein] reductase (n-C10:0) (3OAR100), EC 2.3.1.86
   3-Oxodecanoyl-[acyl-carrier protein] + H+ + NADPH <-> (R)-3-Hydroxydecanoyl-[acyl-carrier protein] + NADP+  (cytosol)
   Genes: WP_091384711.1 or WP_091384978.1 or WP_091385184.1 or WP_091387116.1 or WP_091389056.1 or WP_091389344.1

14. 3-hydroxyacyl-[acyl-carrier-protein] dehydratase (n-C10:0) (3HAD100), EC 4.2.1.59
   (R)-3-Hydroxydecanoyl-[acyl-carrier protein] -> H2O + Trans-Dec-2-enoyl-[acyl-carrier protein]  (cytosol)
   Genes: WP_091385722.1 or WP_091391200.1

15. Trans-2-decenoyl-ACP isomerase (T2DECAI)
   Trans-Dec-2-enoyl-[acyl-carrier protein] <-> Cis-dec-3-enoyl-[acyl-carrier protein] (n-C10:1)  (cytosol)
   Genes: WP_091391200.1

16. 3-oxoacyl-[acyl-carrier-protein] synthase (n-C12:1) (3OAS121), EC 2.3.1.41
   Cis-dec-3-enoyl-[acyl-carrier protein] (n-C10:1) + H+ + Malonyl-[acyl-carrier protein] -> 3-oxo-cis-dodec-5-enoyl-[acyl-carrier protein] + Acyl carrier protein + CO2  (cytosol)
   Genes: WP_091391162.1

17. 3-oxoacyl-[acyl-carrier-protein] reductase (n-C12:1) (3OAR121), EC 1.1.1.100
   3-oxo-cis-dodec-5-enoyl-[acyl-carrier protein] + H+ + NADPH -> (R)-3-hydroxy-cis-dodec-5-enoyl-[acyl-carrier protein] + NADP+  (cytosol)
   Genes: WP_091384711.1 or WP_091384978.1 or WP_091385184.1 or WP_091387116.1 or WP_091389056.1 or WP_091389344.1

18. 3-hydroxyacyl-[acyl-carrier-protein] dehydratase (n-C12:1) (3HAD121), EC 4.2.1.61
   (R)-3-hydroxy-cis-dodec-5-enoyl-[acyl-carrier protein] -> H2O + Trans-3-cis-5-dodecenoyl-[acyl-carrier protein]  (cytosol)
   Genes: WP_091385722.1 or WP_091391200.1

19. Enoyl-[acyl-carrier-protein] reductase (NADH) (n-C12:1) (EAR121x), EC 1.3.1.9
   H+ + NADH + Trans-3-cis-5-dodecenoyl-[acyl-carrier protein] -> Cis-dodec-5-enoyl-[acyl-carrier protein] (n-C12:1) + NAD+  (cytosol)

20. 3-oxoacyl-[acyl-carrier-protein] synthase (n-C14:1) (3OAS141), EC 2.3.1.41
   Cis-dodec-5-enoyl-[acyl-carrier protein] (n-C12:1) + H+ + Malonyl-[acyl-carrier protein] -> 3-oxo-cis-myristol-7-eoyl-[acyl-carrier protein] + Acyl carrier protein + CO2  (cytosol)
   Genes: WP_091391162.1

21. 3-oxoacyl-[acyl-carrier-protein] reductase (n-C14:1) (3OAR141), EC 1.1.1.100
   3-oxo-cis-myristol-7-eoyl-[acyl-carrier protein] + H+ + NADPH -> (R)-3-hydroxy-cis-myristol-7-eoyl-[acyl-carrier protein] + NADP+  (cytosol)
   Genes: WP_091384711.1 or WP_091384978.1 or WP_091385184.1 or WP_091387116.1 or WP_091389056.1 or WP_091389344.1

22. 3-hydroxyacyl-[acyl-carrier-protein] dehydratase (n-C14:1) (3HAD141), EC 4.2.1.61
   (R)-3-hydroxy-cis-myristol-7-eoyl-[acyl-carrier protein] -> H2O + Trans-3-cis-7-myristoleoyl-[acyl-carrier protein]  (cytosol)
   Genes: WP_091385722.1 or WP_091391200.1

23. Enoyl-[acyl-carrier-protein] reductase (NADPH) (n-C14:1) (EAR141y), EC 1.3.1.10
   H+ + NADPH + Trans-3-cis-7-myristoleoyl-[acyl-carrier protein] -> NADP+ + Cis-tetradec-7-enoyl-[acyl-carrier protein] (n-C14:1)  (cytosol)

24. 3-oxoacyl-[acyl-carrier-protein] synthase (n-C16:1) (3OAS161), EC 2.3.1.41
   H+ + Malonyl-[acyl-carrier protein] + Cis-tetradec-7-enoyl-[acyl-carrier protein] (n-C14:1) -> 3-oxo-cis-palm-9-eoyl-[acyl-carrier protein] + Acyl carrier protein + CO2  (cytosol)
   Genes: WP_091391162.1

25. 3-oxoacyl-[acyl-carrier-protein] reductase (n-C16:1) (3OAR161), EC 1.1.1.100
   3-oxo-cis-palm-9-eoyl-[acyl-carrier protein] + H+ + NADPH -> (R)-3-hydroxy-cis-palm-9-eoyl-[acyl-carrier protein] + NADP+  (cytosol)
   Genes: WP_091384711.1 or WP_091384978.1 or WP_091385184.1 or WP_091387116.1 or WP_091389056.1 or WP_091389344.1

26. 3-hydroxyacyl-[acyl-carrier-protein] dehydratase (n-C16:1) (3HAD161), EC 4.2.1.61
   (R)-3-hydroxy-cis-palm-9-eoyl-[acyl-carrier protein] -> H2O + Trans-3-cis-9-palmitoleoyl-[acyl-carrier protein]  (cytosol)
   Genes: WP_091385722.1 or WP_091391200.1

27. Enoyl-[acyl-carrier-protein] reductase (NADH) (n-C16:1) (EAR161x), EC 1.3.1.9
   H+ + NADH + Trans-3-cis-9-palmitoleoyl-[acyl-carrier protein] -> Cis-hexadec-9-enoyl-[acyl-carrier protein] (n-C16:1) + NAD+  (cytosol)

28. 3-oxoacyl-[acyl-carrier-protein] synthase (n-C18:1) (3OAS181), EC 2.3.1.179
   H+ + Cis-hexadec-9-enoyl-[acyl-carrier protein] (n-C16:1) + Malonyl-[acyl-carrier protein] -> 3-oxo-cis-vacc-11-enoyl-[acyl-carrier protein] + Acyl carrier protein + CO2  (cytosol)
   Genes: WP_091384976.1 or WP_091391162.1

29. 3-oxoacyl-[acyl-carrier-protein] reductase (n-C18:1) (3OAR181), EC 1.1.1.100
   3-oxo-cis-vacc-11-enoyl-[acyl-carrier protein] + H+ + NADPH -> (R)-3-hydroxy-cis-vacc-11-enoyl-[acyl-carrier protein] + NADP+  (cytosol)
   Genes: WP_091384711.1 or WP_091384978.1 or WP_091385184.1 or WP_091387116.1 or WP_091389056.1 or WP_091389344.1

30. 3-hydroxyacyl-[acyl-carrier-protein] dehydratase (n-C18:1) (3HAD181), EC 4.2.1.61
   (R)-3-hydroxy-cis-vacc-11-enoyl-[acyl-carrier protein] -> H2O + Trans-3-cis-11-vacceoyl-[acyl-carrier protein]  (cytosol)
   Genes: WP_091385722.1 or WP_091391200.1

31. Enoyl-[acyl-carrier-protein] reductase (NADPH) (n-C18:1) (EAR181y), EC 1.3.1.10
   H+ + NADPH + Trans-3-cis-11-vacceoyl-[acyl-carrier protein] -> NADP+ + Cis-octadec-11-enoyl-[acyl-carrier protein] (n-C18:1)  (cytosol)

32. Acyl-[acyl-carrier-protein] synthetase (n-C14:0) (AACPS1), EC 6.2.1.20
   Acyl carrier protein + ATP + Tetradecanoate (n-C14:0) -> AMP + Myristoyl-ACP (n-C14:0ACP) + Diphosphate  (cytosol)
   Genes: WP_091390062.1

33. 3-oxoacyl-[acyl-carrier-protein] synthase (n-C16:0) (3OAS160), EC 2.3.1.86
   H+ + Malonyl-[acyl-carrier protein] + Myristoyl-ACP (n-C14:0ACP) -> 3-Oxohexadecanoyl-[acyl-carrier protein] + Acyl carrier protein + CO2  (cytosol)
   Genes: WP_091384976.1 or WP_091391162.1

34. 3-oxoacyl-[acyl-carrier-protein] reductase (n-C16:0) (3OAR160), EC 2.3.1.86
   3-Oxohexadecanoyl-[acyl-carrier protein] + H+ + NADPH <-> R-3-hydroxypalmitoyl-[acyl-carrier protein] + NADP+  (cytosol)
   Genes: WP_091384711.1 or WP_091384978.1 or WP_091385184.1 or WP_091387116.1 or WP_091389056.1 or WP_091389344.1

35. 3-hydroxyacyl-[acyl-carrier-protein] dehydratase (n-C16:0) (3HAD160), EC 4.2.1.59
   R-3-hydroxypalmitoyl-[acyl-carrier protein] -> H2O + Trans-Hexadec-2-enoyl-[acyl-carrier protein]  (cytosol)
   Genes: WP_091385722.1 or WP_091391200.1

36. Enoyl-[acyl-carrier-protein] reductase (NADH) (n-C16:0) (EAR160x), EC 1.3.1.9
   H+ + NADH + Trans-Hexadec-2-enoyl-[acyl-carrier protein] -> NAD+ + Palmitoyl-ACP (n-C16:0ACP)  (cytosol)

37. 3-oxoacyl-[acyl-carrier-protein] synthase (n-C18:0) (3OAS180), EC 2.3.1.41
   H+ + Malonyl-[acyl-carrier protein] + Palmitoyl-ACP (n-C16:0ACP) -> 3-Oxooctadecanoyl-[acyl-carrier protein] + Acyl carrier protein + CO2  (cytosol)
   Genes: WP_091384976.1 or WP_091391162.1

38. 3-oxoacyl-[acyl-carrier-protein] reductase (n-C18:0) (3OAR180), EC 1.1.1.100
   3-Oxooctadecanoyl-[acyl-carrier protein] + H+ + NADPH <-> (R)-3-Hydroxyoctadecanoyl-[acyl-carrier protein] + NADP+  (cytosol)
   Genes: WP_091384711.1 or WP_091384978.1 or WP_091385184.1 or WP_091387116.1 or WP_091389056.1 or WP_091389344.1

39. 3-hydroxyacyl-[acyl-carrier-protein] dehydratase (n-C18:0) (3HAD180), EC 4.2.1.61
   (R)-3-Hydroxyoctadecanoyl-[acyl-carrier protein] -> H2O + Trans-octadec-2-enoyl-[acyl-carrier protein]  (cytosol)
   Genes: WP_091385722.1 or WP_091391200.1

40. Enoyl-[acyl-carrier-protein] reductase (NADPH) (n-C18:0) (EAR180y), EC 1.3.1.10
   H+ + NADPH + Trans-octadec-2-enoyl-[acyl-carrier protein] -> NADP+ + Octadecanoyl-ACP (n-C18:0ACP)  (cytosol)

41. Acyl-[acyl-carrier-protein] synthetase  (n-C14:1) (AACPS2), EC 6.2.1.20
   Acyl carrier protein + ATP + Tetradecenoate (n-C14:1) -> AMP + Diphosphate + Cis-tetradec-7-enoyl-[acyl-carrier protein] (n-C14:1)  (cytosol)
   Genes: WP_091390062.1

42. Fatty-acyl-ACP hydrolase (FA141ACPHi), EC 3.1.2.14
   H2O + Cis-tetradec-7-enoyl-[acyl-carrier protein] (n-C14:1) -> Acyl carrier protein + H+ + Tetradecenoate (n-C14:1)  (cytosol)
   Genes: WP_091387806.1

43. Acyl-[acyl-carrier-protein] synthetase  (n-C16:0) (AACPS3), EC 6.2.1.20
   Acyl carrier protein + ATP + Hexadecanoate (n-C16:0) -> AMP + Palmitoyl-ACP (n-C16:0ACP) + Diphosphate  (cytosol)
   Genes: WP_091390062.1

44. Fatty-acyl-ACP hydrolase (FA160ACPHi), EC 3.1.2.14
   H2O + Palmitoyl-ACP (n-C16:0ACP) -> Acyl carrier protein + H+ + Hexadecanoate (n-C16:0)  (cytosol)
   Genes: WP_091387806.1

45. Acyl-[acyl-carrier-protein] synthetase  (n-C16:1) (AACPS4)
   Acyl carrier protein + ATP + Hexadecenoate (n-C16:1) -> AMP + Cis-hexadec-9-enoyl-[acyl-carrier protein] (n-C16:1) + Diphosphate  (cytosol)
   Genes: WP_091390062.1

46. Fatty-acyl-ACP hydrolase (FA161ACPHi), EC 3.1.2.14
   H2O + Cis-hexadec-9-enoyl-[acyl-carrier protein] (n-C16:1) -> Acyl carrier protein + H+ + Hexadecenoate (n-C16:1)  (cytosol)
   Genes: WP_091387806.1

47. Acyl-[acyl-carrier-protein] synthetase  (n-C18:1) (AACPS5)
   Acyl carrier protein + ATP + Octadecenoate (n-C18:1) -> AMP + Cis-octadec-11-enoyl-[acyl-carrier protein] (n-C18:1) + Diphosphate  (cytosol)
   Genes: WP_091390062.1

48. Acyl-[acyl-carrier-protein] synthetase  (n-C18:0) (AACPS6), EC 6.2.1.20
   Acyl carrier protein + ATP + Octadecanoate (n-C18:0) -> AMP + Octadecanoyl-ACP (n-C18:0ACP) + Diphosphate  (cytosol)
   Genes: WP_091390062.1

49. Acyl-[acyl-carrier-protein] synthetase  (n-C12:0) (AACPS7), EC 6.2.1.
   Acyl carrier protein + ATP + Dodecanoate (n-C12:0) -> AMP + Dodecanoyl-ACP (n-C12:0ACP) + Diphosphate  (cytosol)
   Genes: WP_091390062.1

50. 3-oxoacyl-[acyl-carrier-protein] synthase (n-C14:0) (3OAS140), EC 2.3.1.86
   Dodecanoyl-ACP (n-C12:0ACP) + H+ + Malonyl-[acyl-carrier protein] -> 3-Oxotetradecanoyl-[acyl-carrier protein] + Acyl carrier protein + CO2  (cytosol)
   Genes: WP_091384976.1 or WP_091391162.1

51. 3-oxoacyl-[acyl-carrier-protein] reductase (n-C14:0) (3OAR140), EC 2.3.1.86
   3-Oxotetradecanoyl-[acyl-carrier protein] + H+ + NADPH <-> (R)-3-Hydroxytetradecanoyl-[acyl-carrier protein] + NADP+  (cytosol)
   Genes: WP_091384711.1 or WP_091384978.1 or WP_091385184.1 or WP_091387116.1 or WP_091389056.1 or WP_091389344.1

52. 3-hydroxyacyl-[acyl-carrier-protein] dehydratase (n-C14:0) (3HAD140), EC 4.2.1.59
   (R)-3-Hydroxytetradecanoyl-[acyl-carrier protein] -> H2O + Trans-Tetradec-2-enoyl-[acyl-carrier protein]  (cytosol)
   Genes: WP_091385722.1 or WP_091391200.1

53. Enoyl-[acyl-carrier-protein] reductase (NADPH) (n-C14:0) (EAR140y), EC 2.3.1.86
   H+ + NADPH + Trans-Tetradec-2-enoyl-[acyl-carrier protein] -> Myristoyl-ACP (n-C14:0ACP) + NADP+  (cytosol)

54. Fatty-acyl-ACP hydrolase (FA140ACPHi), EC 3.1.2.14
   H2O + Myristoyl-ACP (n-C14:0ACP) -> Acyl carrier protein + H+ + Tetradecanoate (n-C14:0)  (cytosol)
   Genes: WP_091387806.1

55. Acyl-[acyl-carrier-protein] synthetase  (n-C10:0) (AACPS8), EC 6.2.1.20
   Acyl carrier protein + ATP + Decanoate (n-C10:0) -> AMP + Decanoyl-ACP (n-C10:0ACP) + Diphosphate  (cytosol)
   Genes: WP_091390062.1

56. 3-oxoacyl-[acyl-carrier-protein] synthase (n-C12:0) (3OAS120), EC 2.3.1.86
   Decanoyl-ACP (n-C10:0ACP) + H+ + Malonyl-[acyl-carrier protein] -> 3-Oxododecanoyl-[acyl-carrier protein] + Acyl carrier protein + CO2  (cytosol)
   Genes: WP_091384976.1 or WP_091391162.1

57. 3-oxoacyl-[acyl-carrier-protein] reductase (n-C12:0) (3OAR120), EC 2.3.1.86
   3-Oxododecanoyl-[acyl-carrier protein] + H+ + NADPH <-> (R)-3-Hydroxydodecanoyl-[acyl-carrier protein] + NADP+  (cytosol)
   Genes: WP_091384711.1 or WP_091384978.1 or WP_091385184.1 or WP_091387116.1 or WP_091389056.1 or WP_091389344.1

58. 3-hydroxyacyl-[acyl-carrier-protein] dehydratase (n-C12:0) (3HAD120), EC 4.2.1.59
   (R)-3-Hydroxydodecanoyl-[acyl-carrier protein] -> H2O + Trans-Dodec-2-enoyl-[acyl-carrier protein]  (cytosol)
   Genes: WP_091385722.1 or WP_091391200.1

59. Enoyl-[acyl-carrier-protein] reductase (NADPH) (n-C12:0) (EAR120y), EC 2.3.1.86
   H+ + NADPH + Trans-Dodec-2-enoyl-[acyl-carrier protein] -> Dodecanoyl-ACP (n-C12:0ACP) + NADP+  (cytosol)

60. Fatty-acyl-ACP hydrolase (FA120ACPHi), EC 3.1.2.21
   Dodecanoyl-ACP (n-C12:0ACP) + H2O -> Acyl carrier protein + Dodecanoate (n-C12:0) + H+  (cytosol)
   Genes: WP_091387806.1

61. Acyl-[acyl-carrier-protein] synthetase  (n-C8:0) (AACPS9), EC 6.2.1.
   Acyl carrier protein + ATP + Octanoate (n-C8:0) -> AMP + Octanoyl-ACP (n-C8:0ACP) + Diphosphate  (cytosol)
   Genes: WP_091390062.1

62. Fatty-acyl-ACP hydrolase (FA80ACPHi), EC 3.1.2.21
   H2O + Octanoyl-ACP (n-C8:0ACP) -> Acyl carrier protein + H+ + Octanoate (n-C8:0)  (cytosol)
   Genes: WP_091387806.1

63. Fatty-acyl-ACP hydrolase (FA100ACPHi), EC 3.1.2.21
   Decanoyl-ACP (n-C10:0ACP) + H2O -> Acyl carrier protein + Decanoate (n-C10:0) + H+  (cytosol)
   Genes: WP_091387806.1

64. D-alanine-D-alanine ligase (reversible) (ALAALAr), EC 6.3.2.4
   2 D-Alanine + ATP <-> ADP + D-Alanyl-D-alanine + H+ + Phosphate  (cytosol)
   Genes: WP_091390958.1

65. UDP-N-acetylmuramoyl-L-alanyl-D-glutamyl-meso-2,6-diaminopimeloyl-D-alanyl-D-alanine synthetase (UGMDDS), EC 6.3.2.10
   D-Alanyl-D-alanine + ATP + UDP-N-acetylmuramoyl-L-alanyl-D-gamma-glutamyl-meso-2,6-diaminopimelate -> ADP + H+ + Phosphate + UDP-N-acetylmuramoyl-L-alanyl-D-glutamyl-meso-2,6-diaminopimeloyl-D-alanyl-D-alanine  (cytosol)
   Genes: WP_091386179.1

66. Phospho-N-acetylmuramoyl-pentapeptide-transferase (meso-2,6-diaminopimelate) (PAPPT3), EC 2.7.8.13
   Undecaprenyl phosphate + UDP-N-acetylmuramoyl-L-alanyl-D-glutamyl-meso-2,6-diaminopimeloyl-D-alanyl-D-alanine -> Undecaprenyl-diphospho-N-acetylmuramoyl-L-alanyl-D-glutamyl-meso-2,6-diaminopimeloyl-D-alanyl-D-alanine + UMP  (cytosol)
   Genes: WP_091386177.1

67. UDP-N-acetylglucosamine-N-acetylmuramyl-(pentapeptide)pyrophosphoryl-undecaprenol N-acetylglucosamine transferase (UAGPT3), EC 2.4.1.227
   UDP-N-acetyl-D-glucosamine + Undecaprenyl-diphospho-N-acetylmuramoyl-L-alanyl-D-glutamyl-meso-2,6-diaminopimeloyl-D-alanyl-D-alanine -> H+ + Undecaprenyl-diphospho-N-acetylmuramoyl-(N-acetylglucosamine)-L-ala-D-glu-meso-2,6-diaminopimeloyl-D-ala-D-ala + UDP  (cytosol)
   Genes: WP_091386173.1

68. Fatty-acid-CoA ligase (decanoate transport via vectoral Co-A coupling) (FACOAL100t2pp)
   ATP [cytosol] + CoA [cytosol] + Decanoate (n-C10:0) [periplasm] + H+ [periplasm] -> AMP [cytosol] + Decanoyl-CoA (n-C10:0CoA) [cytosol] + H+ [cytosol] + Diphosphate [cytosol]
   Genes: WP_091383931.1 or WP_091385798.1 or WP_091386292.1 or WP_091386462.1 or WP_091388281.1 or WP_091390009.1

69. Fatty-acid-CoA thioesterase (decanoate) (FACOAE100), EC 3.1.2.2
   Decanoyl-CoA (n-C10:0CoA) + H2O -> CoA + Decanoate (n-C10:0) + H+  (cytosol)
   Genes: WP_091384623.1

70. Fatty-acid-CoA ligase (dodecanoate transport via vectoral Co-A coupling) (FACOAL120t2pp)
   ATP [cytosol] + CoA [cytosol] + Dodecanoate (n-C12:0) [periplasm] + H+ [periplasm] -> AMP [cytosol] + Dodecanoyl-CoA (n-C12:0CoA) [cytosol] + H+ [cytosol] + Diphosphate [cytosol]
   Genes: WP_091383931.1 or WP_091385798.1 or WP_091386292.1 or WP_091386462.1 or WP_091388281.1 or WP_091390009.1

71. Fatty-acid-CoA thioesterase (dodecanoate) (FACOAE120), EC 3.1.2.2
   Dodecanoyl-CoA (n-C12:0CoA) + H2O -> CoA + Dodecanoate (n-C12:0) + H+  (cytosol)
   Genes: WP_091384623.1

72. Fatty-acid-CoA ligase (tetradecanoate transport via vectoral Co-A coupling) (FACOAL140t2pp)
   ATP [cytosol] + CoA [cytosol] + H+ [periplasm] + Tetradecanoate (n-C14:0) [periplasm] -> AMP [cytosol] + H+ [cytosol] + Diphosphate [cytosol] + Tetradecanoyl-CoA (n-C14:0CoA) [cytosol]
   Genes: WP_091383931.1 or WP_091385798.1 or WP_091386292.1 or WP_091386462.1 or WP_091388281.1 or WP_091390009.1

73. Fatty-acid-CoA thioesterase (tetradecanoate) (FACOAE140), EC 3.1.2.2
   H2O + Tetradecanoyl-CoA (n-C14:0CoA) -> CoA + H+ + Tetradecanoate (n-C14:0)  (cytosol)
   Genes: WP_091384623.1 or WP_091384809.1

74. Fatty-acid-CoA ligase (tetradecenoate transport via vectoral Co-A coupling) (FACOAL141t2pp)
   ATP [cytosol] + CoA [cytosol] + H+ [periplasm] + Tetradecenoate (n-C14:1) [periplasm] -> AMP [cytosol] + H+ [cytosol] + Diphosphate [cytosol] + Tetradecenoyl-CoA (n-C14:1CoA) [cytosol]
   Genes: WP_091385798.1 or WP_091386292.1 or WP_091386462.1 or WP_091388281.1 or WP_091390009.1

75. Fatty-acid-CoA thioesterase (tetradecenoate) (FACOAE141)
   H2O + Tetradecenoyl-CoA (n-C14:1CoA) -> CoA + H+ + Tetradecenoate (n-C14:1)  (cytosol)
   Genes: WP_091384623.1

76. Fatty-acid-CoA ligase (hexadecanoate transport via vectoral Co-A coupling) (FACOAL160t2pp)
   ATP [cytosol] + CoA [cytosol] + H+ [periplasm] + Hexadecanoate (n-C16:0) [periplasm] -> AMP [cytosol] + H+ [cytosol] + Palmitoyl-CoA (n-C16:0CoA) [cytosol] + Diphosphate [cytosol]
   Genes: WP_091383931.1 or WP_091385798.1 or WP_091386292.1 or WP_091386462.1 or WP_091388281.1 or WP_091390009.1

77. Fatty-acid-CoA thioesterase (hexadecanoate) (FACOAE160), EC 3.1.2.22
   H2O + Palmitoyl-CoA (n-C16:0CoA) -> CoA + H+ + Hexadecanoate (n-C16:0)  (cytosol)
   Genes: WP_091384623.1 or WP_091384809.1

78. Fatty-acid-CoA ligase (hexadecenoate transport via vectoral Co-A coupling) (FACOAL161t2pp)
   ATP [cytosol] + CoA [cytosol] + H+ [periplasm] + Hexadecenoate (n-C16:1) [periplasm] -> AMP [cytosol] + H+ [cytosol] + Hexadecenoyl-CoA (n-C16:1CoA) [cytosol] + Diphosphate [cytosol]
   Genes: WP_091385798.1 or WP_091386292.1 or WP_091386462.1 or WP_091388281.1 or WP_091390009.1

79. Fatty-acid-CoA thioesterase (hexadecenoate) (FACOAE161)
   H2O + Hexadecenoyl-CoA (n-C16:1CoA) -> CoA + H+ + Hexadecenoate (n-C16:1)  (cytosol)
   Genes: WP_091384623.1 or WP_091384809.1

80. Fatty-acid-CoA ligase (octadecanoate transport via vectoral Co-A coupling) (FACOAL180t2pp)
   ATP [cytosol] + CoA [cytosol] + H+ [periplasm] + Octadecanoate (n-C18:0) [periplasm] -> AMP [cytosol] + H+ [cytosol] + Diphosphate [cytosol] + Stearoyl-CoA (n-C18:0CoA) [cytosol]
   Genes: WP_091385798.1 or WP_091386292.1 or WP_091386462.1 or WP_091388281.1 or WP_091390009.1

81. Fatty-acid-CoA thioesterase (octadecanoate) (FACOAE180), EC 3.1.2.2
   H2O + Stearoyl-CoA (n-C18:0CoA) -> CoA + H+ + Octadecanoate (n-C18:0)  (cytosol)
   Genes: WP_091384623.1

82. Fatty-acid-CoA ligase (octadecenoate transport via vectoral Co-A coupling) (FACOAL181t2pp)
   ATP [cytosol] + CoA [cytosol] + H+ [periplasm] + Octadecenoate (n-C18:1) [periplasm] -> AMP [cytosol] + H+ [cytosol] + Octadecenoyl-CoA (n-C18:1CoA) [cytosol] + Diphosphate [cytosol]
   Genes: WP_091385798.1 or WP_091386292.1 or WP_091386462.1 or WP_091388281.1 or WP_091390009.1

83. Fatty-acid-CoA thioesterase (octadecenoate) (FACOAE181)
   H2O + Octadecenoyl-CoA (n-C18:1CoA) -> CoA + H+ + Octadecenoate (n-C18:1)  (cytosol)
   Genes: WP_091384623.1

84. Fatty-acid-CoA ligase (hexanoate transport via vectoral Co-A coupling) (FACOAL60t2pp)
   ATP [cytosol] + CoA [cytosol] + H+ [periplasm] + Hexanoate (n-C6:0) [periplasm] -> AMP [cytosol] + H+ [cytosol] + Hexanoyl-CoA (n-C6:0CoA) [cytosol] + Diphosphate [cytosol]
   Genes: WP_091383931.1 or WP_091385798.1 or WP_091386292.1 or WP_091386462.1 or WP_091388281.1 or WP_091390009.1

85. Fatty-acid-CoA thioesterase (hexanoate) (FACOAE60)
   H2O + Hexanoyl-CoA (n-C6:0CoA) -> CoA + H+ + Hexanoate (n-C6:0)  (cytosol)
   Genes: WP_091384623.1

86. Fatty-acid-CoA ligase (octanoate transport via vectoral Co-A coupling) (FACOAL80t2pp)
   ATP [cytosol] + CoA [cytosol] + H+ [periplasm] + Octanoate (n-C8:0) [periplasm] -> AMP [cytosol] + H+ [cytosol] + Octanoyl-CoA (n-C8:0CoA) [cytosol] + Diphosphate [cytosol]
   Genes: WP_091383931.1 or WP_091385798.1 or WP_091386292.1 or WP_091386462.1 or WP_091388281.1 or WP_091390009.1

87. Fatty-acid-CoA thioesterase (octanoate) (FACOAE80)
   H2O + Octanoyl-CoA (n-C8:0CoA) -> CoA + H+ + Octanoate (n-C8:0)  (cytosol)
   Genes: WP_091384623.1

88. Glucosamine-1-phosphate N-acetyltransferase (G1PACT), EC 2.3.1.157
   Acetyl-CoA + D-Glucosamine 1-phosphate -> N-Acetyl-D-glucosamine 1-phosphate + CoA + H+  (cytosol)
   Genes: WP_091388003.1

89. UDP-N-acetylglucosamine diphosphorylase (UAGDP), EC 2.7.7.23
   N-Acetyl-D-glucosamine 1-phosphate + H+ + UTP -> Diphosphate + UDP-N-acetyl-D-glucosamine  (cytosol)
   Genes: WP_091388003.1

90. UDP-N-acetylglucosamine 1-carboxyvinyltransferase (UAGCVT), EC 2.5.1.7
   Phosphoenolpyruvate + UDP-N-acetyl-D-glucosamine -> Phosphate + UDP-N-acetyl-3-O-(1-carboxyvinyl)-D-glucosamine  (cytosol)
   Genes: WP_091386248.1

91. UDP-N-acetylenolpyruvoylglucosamine reductase (UAPGR), EC 1.3.1.98
   H+ + NADPH + UDP-N-acetyl-3-O-(1-carboxyvinyl)-D-glucosamine -> NADP+ + UDP-N-acetylmuramate  (cytosol)
   Genes: WP_091384607.1

92. UDP-N-acetylmuramoyl-L-alanine synthetase (UAMAS), EC 6.3.2.8
   L-Alanine + ATP + UDP-N-acetylmuramate -> ADP + H+ + Phosphate + UDP-N-acetylmuramoyl-L-alanine  (cytosol)
   Genes: WP_091386172.1

93. UDP-N-acetylmuramoyl-L-alanyl-D-glutamate synthetase (UAMAGS), EC 6.3.2.9
   ATP + D-Glutamate + UDP-N-acetylmuramoyl-L-alanine -> ADP + H+ + Phosphate + UDP-N-acetylmuramoyl-L-alanyl-D-glutamate  (cytosol)
   Genes: WP_091386175.1

94. UDP-N-acetylmuramoyl-L-alanyl-D-glutamyl-meso-2,6-diaminopimelate synthetase (UAAGDS), EC 6.3.2.13
   Meso-2,6-Diaminoheptanedioate + ATP + UDP-N-acetylmuramoyl-L-alanyl-D-glutamate -> ADP + H+ + Phosphate + UDP-N-acetylmuramoyl-L-alanyl-D-gamma-glutamyl-meso-2,6-diaminopimelate  (cytosol)
   Genes: WP_091386181.1

95. Alpha-D-glucose cytidylyltransferase (G1PCTYT), EC 2.7.7.33
   CTP + D-Glucose 1-phosphate + H+ <-> Diphosphate + CDP-glucose  (cytosol)
   Genes: WP_091384585.1

96. CDP glucose 4 6 dehydratase (CDPGLC46DH), EC 4.2.1.45
   CDP-glucose -> H2O + CDP-4-dehydro-6-deoxy-D-glucose  (cytosol)

97. CDP 4 dehydro 6 deoxyglucose reductase (CDP4D6DGLCRx)
   H+ + NADH + CDP-4-dehydro-6-deoxy-D-glucose -> H2O + NAD+ + CDP-4-dehydro-3-6-dideoxy-D-glucose  (cytosol)

98. CDP abequose synthase (CDPABEQS)
   H+ + NADH + CDP-4-dehydro-3-6-dideoxy-D-glucose -> NAD+ + CDP-abequose  (cytosol)

99. Abequosyl transferase (UDCPAT)
   CDP-abequose + Undecaprenyl diphosphate galactose-rhamnose-mannose -> CDP + H+ + Undecaprenyl diphosphate galactose-rhamnose-mannose-abequose  (cytosol)

100. O-antigen Acetyl-Transferase (OACT)
   Acetyl-CoA + Undecaprenyl diphosphate galactose-rhamnose-mannose-abequose -> CoA + Undecaprenyl diphosphate galactose-rhamnose-mannose-abequose-acetyl  (cytosol)

101. Glucose-1-phosphate thymidylyltransferase (G1PTT), EC 2.7.7.24
   DTTP + D-Glucose 1-phosphate + H+ -> DTDPglucose + Diphosphate  (cytosol)
   Genes: WP_091384392.1 or WP_091384585.1 or WP_091389501.1

102. DTDPglucose 4,6-dehydratase (TDPGDH), EC 4.2.1.46
   DTDPglucose -> DTDP-4-dehydro-6-deoxy-D-glucose + H2O  (cytosol)
   Genes: WP_091384389.1 or WP_091389504.1

103. DTDP-4-dehydrorhamnose 3,5-epimerase (TDPDRE), EC 5.1.3.13
   DTDP-4-dehydro-6-deoxy-D-glucose -> DTDP-4-dehydro-6-deoxy-L-mannose  (cytosol)
   Genes: WP_091384579.1 or WP_091389498.1

104. DTDP-4-dehydrorhamnose reductase (TDPDRR), EC 1.1.1.133
   DTDP-4-dehydro-6-deoxy-L-mannose + H+ + NADPH -> DTDP-L-rhamnose + NADP+  (cytosol)
   Genes: WP_091389495.1

105. Rhamnosyl transferase (UDCPRT)
   DTDP-L-rhamnose + Undecaprenyl diphosphate galactose -> DTDP + H+ + Undecaprenyl diphosphate galactose-rhamnose  (cytosol)

106. Mannosyl transferase (UDCPMT)
   GDP-D-mannose + Undecaprenyl diphosphate galactose-rhamnose -> GDP + H+ + Undecaprenyl diphosphate galactose-rhamnose-mannose  (cytosol)

107. UTP-glucose-1-phosphate uridylyltransferase (irreversible) (GALUi), EC 2.7.7.9
   D-Glucose 1-phosphate + H+ + UTP -> Diphosphate + UDPglucose  (cytosol)
   Genes: WP_091389562.1 or WP_091391161.1

108. UDPglucose 6-dehydrogenase (UDPGD), EC 1.1.1.22
   H2O + 2 NAD+ + UDPglucose -> 3 H+ + 2 NADH + UDP-D-glucuronate  (cytosol)
   Genes: WP_091384368.1 or WP_091387226.1

109. Glutamine-fructose-6-phosphate transaminase (GF6PTA), EC 2.6.1.16
   D-Fructose 6-phosphate + L-Glutamine -> D-Glucosamine 6-phosphate + L-Glutamate  (cytosol)
   Genes: WP_091386358.1 or WP_091387992.1

110. Phosphoglucosamine mutase (PGAMT), EC 5.4.2.10
   D-Glucosamine 1-phosphate <-> D-Glucosamine 6-phosphate  (cytosol)
   Genes: WP_091386692.1

111. Glutamate racemase (GLUR), EC 5.1.1.3
   D-Glutamate <-> L-Glutamate  (cytosol)
   Genes: WP_091385042.1

112. Myo-inositol 1-phosphatase (MI1PP), EC 3.1.3.25
   H2O + 1D-myo-Inositol 1-phosphate -> Myo-Inositol + Phosphate  (cytosol)
   Genes: WP_091389319.1

113. Undecaprenyl-diphosphatase (UDCPDP)
   H2O + Undecaprenyl diphosphate -> H+ + Phosphate + Undecaprenyl phosphate  (cytosol)
   Genes: WP_091385604.1

114. Undecaprenol-phosphate galactosephosphotransferase (UDCPGT)
   2 H+ + Undecaprenyl phosphate + UDPgalactose -> UMP + Undecaprenyl diphosphate galactose  (cytosol)

115. Undecaprenyl-diphosphatase (periplasm) (UDCPDPex)
   H2O + Undecaprenyl diphosphate -> H+ + Phosphate + Undecaprenyl phosphate  (extracellular space)
   Genes: WP_091385604.1

116. GDP-mannose phyrophosphatase (GDPMNP), EC 3.6.1.21
   GDP-D-mannose + H2O -> GMP + 2 H+ + D-Mannose 1-phosphate  (cytosol)

117. Mannose-1-phosphate guanylyltransferase (GDP) (MAN1PT2), EC 2.7.7.22
   GDP + H+ + D-Mannose 1-phosphate -> GDP-D-mannose + Phosphate  (cytosol)
   Genes: WP_091390815.1 or WP_091391166.1